Organism: Novipirellula artificiosorum. Proteins placed by automatic annotation (unreviewed entries).

Sub-pathway: protein N(6)-(lipoyl)lysine from octanoyl-[acyl-carrier-protein]
Step 2 of 2: lipoyl synthase (EC 2.8.1.8). Genes: lipA (Poly41_51870, A0A5C6D7K9)
  [[Fe-S] cluster scaffold protein carrying a second [4Fe-4S](2+) cluster] + N(6)-octanoyl-L-lysyl-[protein] + 2 oxidized [2Fe-2S]-[ferredoxin] + 2 S-adenosyl-L-methionine + 4 H(+) = [[Fe-S] cluster scaffold protein] + N(6)-[(R)-dihydrolipoyl]-L-lysyl-[protein] + 4 Fe(3+) + 2 hydrogen sulfide + 2 5'-deoxyadenosine + 2 L-methionine + 2 reduced [2Fe-2S]-[ferredoxin] [RHEA:16585]

Pathway: protein lipoylation via endogenous pathway (protein modification) in Novipirellula artificiosorum.
